Pentose phosphate pathway in Mangrovicoccus algicola

Class: Carbohydrate degradation. Proteins placed by automatic annotation (unreviewed entries).

Sub-pathway: D-ribose 5-phosphate from D-ribulose 5-phosphate (non-oxidative stage)
Step 1 of 1: ribose-5-phosphate isomerase (EC 5.3.1.6). Genes: rpiA (ICN82_19885, A0A8J7CJ74)
  aldehydo-D-ribose 5-phosphate = D-ribulose 5-phosphate [RHEA:14657]

Sub-pathway: D-glyceraldehyde 3-phosphate and beta-D-fructose 6-phosphate from D-ribose 5-phosphate and D-xylulose 5-phosphate (non-oxidative stage)
Step 2 of 3: transaldolase (EC 2.2.1.2). Genes: fsa (ICN82_05685, A0A8J6YTU1)
  D-sedoheptulose 7-phosphate + D-glyceraldehyde 3-phosphate = D-erythrose 4-phosphate + beta-D-fructose 6-phosphate [RHEA:17053]

Sub-pathway: D-ribulose 5-phosphate from D-glucose 6-phosphate (oxidative stage)
Step 1 of 3: glucose-6-phosphate dehydrogenase (NADP(+)) (EC 1.1.1.49); glucose-6-phosphate dehydrogenase [NAD(P)(+)] (EC 1.1.1.363). Genes: zwf (ICN82_13340, A0A8J6YYW7)
  D-glucose 6-phosphate + NADP(+) = 6-phospho-D-glucono-1,5-lactone + NADPH + H(+) [RHEA:15841]
Step 2 of 3: 6-phosphogluconolactonase (EC 3.1.1.31). Genes: pgl (ICN82_13345, A0A8J6ZA44)
  6-phospho-D-glucono-1,5-lactone + H2O = 6-phospho-D-gluconate + H(+) [RHEA:12556]
